KBase model GCF_000147875.1: Pyruvate metabolism
Organism: Methanolacinia petrolearia DSM 11571
5 reactions and 4 genes.
The model file names no subsystems; reactions are grouped by the subsystem or pathway that their identifiers have in BiGG, VMH, KEGG or MetaCyc, so a group may be only a fragment of its pathway.

1. (S)-malate:NAD+ oxidoreductase (decarboxylating) (rxn00159_c0), EC 1.1.1.38, 1.1.1.39
   NAD + L-Malate => NADH + CO2 + Pyruvate  (cytosol)
   Genes: maeA

2. ATP:pyruvate,water phosphotransferase (rxn00147_c0), EC 2.7.9.2
   H2O + ATP + Pyruvate => Phosphate + AMP + Phosphoenolpyruvate + 3 H+  (cytosol)
   Genes: ppsA

3. phosphate:oxaloacetate carboxy-lyase (adding phosphate;phosphoenolpyruvate-forming) (rxn00251_c0), EC 4.1.1.31
   Phosphate + Oxaloacetate + H+ <=> H2O + CO2 + Phosphoenolpyruvate  (cytosol)
   Genes: ppcA

4. (S)-Malate:NADP+ oxidoreductase(oxaloacetate-decarboxylating) (rxn00161_c0), EC 1.1.1.40
   NADP + L-Malate => NADPH + CO2 + Pyruvate  (cytosol)
   Genes: MPET_RS06770

5. (S)-Malate:(acceptor) oxidoreductase (rxn00935_c0), EC 1.1.5.4
   FAD + H+ + L-Malate => Oxaloacetate + FADH2  (cytosol)

Genes: ppsA, ppcA, maeA, MPET_RS06770